16bestgem Nannochloropsis gaditana: genome-scale metabolic model of Microchloropsis gaditana
A metabolic network built with AuReMe; subsystems are MetaCyc pathways.

The model has 2884 reactions, 3377 metabolites and 3571 genes. Metabolites by compartment: cytosol 3316, extracellular 61.

Subsystems (reactions, genes):
- Reactions with no subsystem: 1110, 2412
- palmitate biosynthesis II (type II fatty acid synthase): 31, 46
- PWY-8279: 28, 43
- tetradecanoate biosynthesis (mitochondria): 25, 29
- mycolate biosynthesis: 22, 35
- hydroxylated fatty acid biosynthesis (plants): 22, 21
- tRNA charging: 21, 82
- Ac/N-end rule pathway: 21, 17
- ultra-long-chain fatty acid biosynthesis: 20, 20
- streptorubin B biosynthesis: 19, 29
- very long chain fatty acid biosynthesis II: 16, 20
- protein N-glycosylation initial phase (eukaryotic): 15, 39
- tRNA methylation (yeast): 14, 25
- Arg/N-end rule pathway (eukaryotic): 14, 17
- heterolactic fermentation: 13, 63
- 2-methyl-branched fatty acid beta-oxidation: 13, 29
- gluconeogenesis I: 12, 56
- purine nucleobases degradation II (anaerobic): 12, 17
- Calvin-Benson-Bassham cycle: 12, 45
- gluconeogenesis III: 12, 57
- octanoyl-[acyl-carrier protein] biosynthesis (mitochondria, yeast): 12, 26
- phytosterol biosynthesis (plants): 11, 12
- Bifidobacterium shunt: 11, 52
- formaldehyde assimilation III (dihydroxyacetone cycle): 11, 47
- glycolysis I (from glucose 6-phosphate): 11, 54
- glycolysis III (from glucose): 11, 52
- 24-epi-campesterol, fucosterol, and clionasterol biosynthesis (diatoms): 10, 12
- glycolysis IV (plant cytosol): 10, 44
- Rubisco shunt: 10, 34
- glycolysis II (from fructose 6-phosphate): 10, 52
- C4 photosynthetic carbon assimilation cycle, PEPCK type: 10, 25
- superpathway of pyrimidine deoxyribonucleotides de novo biosynthesis (E. coli): 10, 41
- methylaspartate cycle: 10, 42
- docosahexaenoate biosynthesis III (6-desaturase, mammals): 10, 34
- C4 photosynthetic carbon assimilation cycle, NAD-ME type: 9, 28
- folate transformations I: 9, 21
- plasmalogen biosynthesis I (aerobic): 9, 20
- methylerythritol phosphate pathway II: 9, 16
- methylerythritol phosphate pathway I: 9, 16
- gluconeogenesis II (Methanobacterium thermoautotrophicum): 9, 42
- pyridoxal 5'-phosphate salvage II (plants): 9, 9
- folate transformations II: 9, 26
- L-arginine biosynthesis II (acetyl cycle): 9, 18
- mixed acid fermentation: 9, 42
- flavin biosynthesis I (bacteria and plants): 9, 16
- palmitoleate biosynthesis I (from (5Z)-dodec-5-enoate): 9, 22
- cholesterol biosynthesis II (via 24,25-dihydrolanosterol): 8, 12
- cholesterol biosynthesis (plants, early side-chain reductase): 8, 13
- phenylpropanoid biosynthesis: 8, 9
- inositol diphosphates biosynthesis: 8, 7
- TCA cycle III (animals): 8, 29
- N10-formyl-tetrahydrofolate biosynthesis: 8, 26
- L-arginine biosynthesis III (via N-acetyl-L-citrulline): 8, 19
- adenosine nucleotides degradation I: 8, 23
- pyrimidine deoxyribonucleotides de novo biosynthesis I: 8, 41
- flavin biosynthesis III (fungi): 8, 16
- phytate degradation II: 8, 5
- cholesterol biosynthesis (diatoms): 8, 13
- (4Z,7Z,10Z,13Z,16Z)-docosapentaenoate biosynthesis (6-desaturase): 8, 15
- anaerobic energy metabolism (invertebrates, mitochondrial): 7, 38
- L-valine degradation I: 7, 33
- formaldehyde assimilation II (assimilatory RuMP Cycle): 7, 25
- TCA cycle I (prokaryotic): 7, 26
- TCA cycle II (plants and fungi): 7, 28
- glycolysis V (Pyrococcus): 7, 35
- superpathway of glucose and xylose degradation: 7, 41
- formaldehyde assimilation I (serine pathway): 7, 21
- Entner-Doudoroff pathway I: 7, 36
- sphingolipid biosynthesis (plants): 7, 7
- sphingolipid biosynthesis (yeast): 7, 6
- 3-hydroxypropanoate/4-hydroxybutanate cycle: 7, 47
- L-citrulline biosynthesis: 7, 9
- reductive TCA cycle I: 7, 21
- L-histidine biosynthesis: 7, 6
- pyrimidine deoxyribonucleotides biosynthesis from CTP: 7, 31
- pyrimidine deoxyribonucleotides de novo biosynthesis III: 7, 33
- ceramide and sphingolipid recycling and degradation (yeast): 7, 16
- pentachlorophenol degradation: 7, 13
- photorespiration: 7, 21
- pheomelanin biosynthesis: 7, 2
- cholesterol biosynthesis (algae, late side-chain reductase): 7, 12
- volatile esters biosynthesis (during fruit ripening): 7, 3
- 3-phosphoinositide biosynthesis: 6, 28
- L-isoleucine degradation I: 6, 20
- pentose phosphate pathway (non-oxidative branch) II: 6, 22
- glutathione-mediated detoxification I: 6, 37
- ABH and Lewis epitopes biosynthesis from type 1 precursor disaccharide: 6, 3
- 2-carboxy-1,4-naphthoquinol biosynthesis: 6, 7
- L-leucine degradation I: 6, 20
- TCA cycle VIII (Chlamydia): 6, 29
- glycerol degradation to butanol: 6, 31
- Entner-Doudoroff pathway III (semi-phosphorylative): 6, 23
- L-tryptophan degradation XI (mammalian, via kynurenine): 6, 16
- anaerobic energy metabolism (invertebrates, cytosol): 6, 23
- L-isoleucine biosynthesis I (from threonine): 6, 10
- fatty acid beta-oxidation I: 6, 39
- L-Ndelta-acetylornithine biosynthesis: 6, 8
- L-lysine biosynthesis VI: 6, 13
- L-lysine biosynthesis III: 6, 12
- L-lysine biosynthesis I: 6, 13
- UMP biosynthesis I: 6, 9
- L-glutamine biosynthesis III: 6, 15
- TCA cycle V (2-oxoglutarate synthase): 6, 21
- TCA cycle IV (2-oxoglutarate decarboxylase): 6, 21
- flavin biosynthesis II (archaea): 6, 15
- (S)-lactate fermentation to propanoate, acetate and hydrogen: 6, 28
- stachyose degradation: 6, 29
- tetrapyrrole biosynthesis I (from glutamate): 6, 15
- 3,4,6-trichlorocatechol degradation: 6, 3
- pyridine nucleotide cycling (plants): 6, 14
- NAD salvage pathway I (PNC VI cycle): 6, 7
- thiamine salvage IV (yeast): 6, 8
- pyridoxal 5'-phosphate salvage I: 6, 7
- 3,8-divinyl-chlorophyllide a biosynthesis III (aerobic, light independent): 6, 16
- 3,8-divinyl-chlorophyllide a biosynthesis I (aerobic, light-dependent): 6, 15
- molybdopterin biosynthesis: 6, 11
- 8-oxo-(d)GTP detoxification II: 6, 6
- xyloglucan degradation II (exoglucanase): 6, 6
- stearate biosynthesis III (fungi): 6, 3
- ubiquinol-10 biosynthesis (eukaryotic): 6, 12
- phosphatidate biosynthesis (yeast): 5, 26
- 1,3-propanediol biosynthesis (engineered): 5, 25
- cholesterol biosynthesis I: 5, 10
- L-lysine degradation XI (mammalian): 5, 8
- C20 prostanoid biosynthesis: 5, 8
- pentose phosphate pathway (non-oxidative branch): 5, 13
- phosphatidylcholine biosynthesis II: 5, 10
- arsenic detoxification (mammals): 5, 0
- cis-vaccenate biosynthesis: 5, 22
- 1D-myo-inositol hexakisphosphate biosynthesis II (mammalian): 5, 9
- 1D-myo-inositol hexakisphosphate biosynthesis I (from Ins(1,4,5)P3): 5, 3
- 1D-myo-inositol hexakisphosphate biosynthesis V (from Ins(1,3,4)P3): 5, 6
- ethylene biosynthesis V (engineered): 5, 16
- 1-butanol autotrophic biosynthesis (engineered): 5, 28
- fatty acid elongation -- saturated: 5, 20
- 5-oxo-L-proline metabolism: 5, 10
- reductive glycine pathway of autotrophic CO2 fixation: 5, 18
- L-ornithine biosynthesis I: 5, 13
- fatty acid beta-oxidation VI (peroxisome): 5, 37
- fatty acid beta-oxidation II (peroxisome): 5, 37
- purine ribonucleosides degradation: 5, 6
- adenosine nucleotides degradation II: 5, 18
- nucleoside and nucleotide degradation (archaea): 5, 13
- inosine-5'-phosphate biosynthesis II: 5, 7
- 5-aminoimidazole ribonucleotide biosynthesis I: 5, 15
- mitochondrial NADPH production (yeast): 5, 47
- L-tryptophan biosynthesis: 5, 10
- urea cycle: 5, 11
- L-lysine biosynthesis II: 5, 12
- UMP biosynthesis III: 5, 7
- UMP biosynthesis II: 5, 7
- 3-hydroxypropanoate cycle: 5, 28
- type I lipoteichoic acid biosynthesis (S. aureus): 5, 44
- pyrimidine deoxyribonucleotides de novo biosynthesis IV: 5, 21
- TCA cycle VI (Helicobacter): 5, 16
- partial TCA cycle (obligate autotrophs): 5, 16
- UTP and CTP dephosphorylation I: 5, 21
- L-methionine biosynthesis II (plants): 5, 12
- diacylglycerol and triacylglycerol biosynthesis: 5, 39
- sucrose biosynthesis I (from photosynthesis): 5, 35
- folate polyglutamylation: 5, 13
- sucrose degradation II (sucrose synthase): 5, 29
- incomplete reductive TCA cycle: 5, 19
- ppGpp biosynthesis: 5, 15
- UDP-N-acetyl-D-galactosamine biosynthesis II: 5, 15
- UDP-N-acetyl-D-glucosamine biosynthesis II: 5, 17
- starch biosynthesis: 5, 8
- glutathione-mediated detoxification II: 5, 42
- heme degradation I: 5, 8
- 3,8-divinyl-chlorophyllide a biosynthesis II (anaerobic): 5, 12
- hydrogen sulfide biosynthesis II (mammalian): 5, 8
- NAD de novo biosynthesis I (from aspartate): 5, 7
- C4 photosynthetic carbon assimilation cycle, NADP-ME type: 5, 15
- NAD de novo biosynthesis IV (anaerobic): 5, 7
- 4-amino-2-methyl-5-diphosphomethylpyrimidine biosynthesis II: 5, 9
- caffeine degradation III (bacteria, via demethylation): 5, 4
- docosahexaenoate biosynthesis I (lower eukaryotes): 5, 11
- icosapentaenoate biosynthesis V (8-desaturase, lower eukaryotes): 5, 21
- protein ubiquitination: 5, 169
- arachidonate biosynthesis IV (8-detaturase, lower eukaryotes): 5, 22
- stearate biosynthesis IV: 5, 26
- stearate biosynthesis II (bacteria and plants): 5, 26
- aliphatic glucosinolate biosynthesis, side chain elongation cycle: 5, 0
- anandamide biosynthesis I: 5, 13
- palmitoyl ethanolamide biosynthesis: 5, 28
- D-myo-inositol (1,4,5)-trisphosphate biosynthesis: 4, 19
- propanoate fermentation to 2-methylbutanoate: 4, 14
- chitin degradation to ethanol: 4, 17
- aerobic respiration II (cytochrome c) (yeast): 4, 51
- aerobic respiration I (cytochrome c): 4, 62
- procollagen hydroxylation and glycosylation: 4, 17
- photosynthesis light reactions: 4, 30
- purine nucleobases degradation I (anaerobic): 4, 10
- PWY1ZNC-1: 4, 9
- phosphopantothenate biosynthesis I: 4, 8
- ubiquinol-8 biosynthesis (prokaryotic): 4, 3
- choline biosynthesis I: 4, 10
- glycine betaine degradation I: 4, 5
- ubiquinol-9 biosynthesis (eukaryotic): 4, 10
- complex N-linked glycan biosynthesis (vertebrates): 4, 11
- heparan sulfate biosynthesis: 4, 3
- biosynthesis of Lewis epitopes (H. pylori): 4, 5
- chorismate biosynthesis from 3-dehydroquinate: 4, 5
- 1D-myo-inositol hexakisphosphate biosynthesis IV (Dictyostelium): 4, 7
- L-selenocysteine biosynthesis II (archaea and eukaryotes): 4, 11
- Entner-Doudoroff pathway II (non-phosphorylative): 4, 15
- photosynthetic 3-hydroxybutanoate biosynthesis (engineered): 4, 21
- ceramide de novo biosynthesis: 4, 6
- ketogenesis: 4, 23
- PWY66-429: 4, 25
- phospholipases: 4, 19
- phosphatidate metabolism, as a signaling molecule: 4, 16
- protein N-glycosylation processing phase (plants and animals): 4, 7
- complex N-linked glycan biosynthesis (plants): 4, 6
- L-tyrosine degradation I: 4, 16
- vitamin E biosynthesis (tocopherols): 4, 6
- NADH repair: 4, 4
- L-histidine degradation III: 4, 6
- S-methyl-5-thio-alpha-D-ribose 1-phosphate degradation I: 4, 7
- formaldehyde oxidation I: 4, 9
- L-valine biosynthesis: 4, 9
- L-isoleucine biosynthesis III: 4, 9
- L-isoleucine biosynthesis II: 4, 10
- isoprene biosynthesis II (engineered): 4, 16
- mevalonate pathway II (archaea): 4, 16
- L-glutamate degradation V (via hydroxyglutarate): 4, 27
- mevalonate pathway IV (archaea): 4, 16
- mevalonate pathway I: 4, 16
- purine deoxyribonucleosides degradation I: 4, 6
- adenine and adenosine salvage III: 4, 9
- inosine-5'-phosphate biosynthesis I: 4, 7
- 5-aminoimidazole ribonucleotide biosynthesis II: 4, 15
- superpathway of 5-aminoimidazole ribonucleotide biosynthesis: 4, 15
- D-galactose degradation I (Leloir pathway): 4, 14
- L-arginine degradation VI (arginase 2 pathway): 4, 9
- L-arginine biosynthesis I (via L-ornithine): 4, 7
- L-arginine biosynthesis IV (archaebacteria): 4, 7
- indole-3-acetate biosynthesis II: 4, 16
- biotin-carboxyl carrier protein assembly: 4, 17
- L-phenylalanine biosynthesis II: 4, 7
- reactive oxygen species degradation: 4, 18
- 3,5-dichlorocatechol degradation: 4, 3
- 1,4-dichlorobenzene degradation: 4, 3
- L-tyrosine biosynthesis II: 4, 3
- glyoxylate cycle: 4, 14
- TCA cycle VII (acetate-producers): 4, 14
- L-methionine biosynthesis I: 4, 12
- homocysteine and cysteine interconversion: 4, 12
- pyrimidine deoxyribonucleotide phosphorylation: 4, 11
- coenzyme A biosynthesis II (eukaryotic): 4, 10
- coenzyme A biosynthesis I (prokaryotic): 4, 10
- dTDP-L-rhamnose biosynthesis: 4, 11
- pyrimidine deoxyribonucleotides de novo biosynthesis II: 4, 38
- ethylene biosynthesis III (microbes): 4, 8
- mannitol cycle: 4, 6
- reductive TCA cycle II: 4, 17
- pyruvate fermentation to propanoate I: 4, 25
- superpathway of glyoxylate cycle and fatty acid degradation: 4, 16
- GABA shunt: 4, 6
- PWY-8346: 4, 7
- L-ascorbate biosynthesis I (L-galactose pathway): 4, 12
- guanosine ribonucleotides de novo biosynthesis: 4, 18
- NAD/NADP-NADH/NADPH cytosolic interconversion (yeast): 4, 10
- sucrose biosynthesis II: 4, 30
- L-ornithine biosynthesis II: 4, 5
- L-proline biosynthesis I: 4, 4
- 6-hydroxymethyl-dihydropterin diphosphate biosynthesis I: 4, 4
- toxoflavin biosynthesis: 4, 7
- guanosine nucleotides degradation III: 4, 17
- guanosine nucleotides degradation II: 4, 19
- inosine 5'-phosphate degradation: 4, 19
- sucrose degradation V (sucrose alpha-glucosidase): 4, 17
- 4,5-dichlorocatechol degradation: 4, 3
- NAD(P)/NADPH interconversion: 4, 50
- NAD salvage pathway V (PNC V cycle): 4, 6
- NAD biosynthesis from 2-amino-3-carboxymuconate semialdehyde: 4, 6
- NAD salvage pathway II (PNC IV cycle): 4, 5
- thiamine formation from pyrithiamine and oxythiamine (yeast): 4, 3
- PWY-8187: 4, 6
- L-phenylalanine degradation IV (mammalian, via side chain): 4, 20
- glycogen biosynthesis III (from alpha-maltose 1-phosphate): 4, 10
- heme b biosynthesis I (aerobic): 4, 12
- methylsalicylate degradation: 4, 8
- dicranin biosynthesis: 4, 1
- very long chain fatty acid biosynthesis I: 4, 21
- cholesterol biosynthesis III (via desmosterol): 4, 9
- poly-hydroxy fatty acids biosynthesis: 4, 3
- starch degradation II: 4, 6
- seleno-amino acid biosynthesis (plants): 4, 15
- juniperonate biosynthesis: 4, 19
- icosapentaenoate biosynthesis III (8-desaturase, mammals): 4, 19
- lipoate biosynthesis and incorporation (yeast): 4, 13
- theophylline degradation: 4, 3
- NADPH repair (eukaryotes): 4, 4
- (9Z)-tricosene biosynthesis: 4, 18
- zymosterol biosynthesis: 4, 3
- phospholipid remodeling (phosphatidylethanolamine, yeast): 4, 30
- 7-(3-amino-3-carboxypropyl)-wyosine biosynthesis: 4, 6
- sterol:steryl ester interconversion (yeast): 4, 6
- sciadonate biosynthesis: 4, 20
- arachidonate biosynthesis V (8-detaturase, mammals): 4, 20
- gondoate biosynthesis (anaerobic): 4, 20
- anandamide biosynthesis II: 4, 10
- arsenic detoxification (yeast): 4, 6
- arsenate detoxification I: 4, 10
- phytate degradation I: 4, 11
- stearate biosynthesis I (animals and fungi): 4, 27
- (S)-reticuline biosynthesis I: 4, 12
- phytol degradation: 4, 42
- L-tryptophan degradation X (mammalian, via tryptamine): 3, 32
- sorbitol biosynthesis II: 3, 6
- L-carnitine biosynthesis: 3, 4
- NADPH to cytochrome c oxidase via plastocyanin: 3, 16
- 2-oxoisovalerate decarboxylation to isobutanoyl-CoA: 3, 7
- phycoerythrobilin biosynthesis I: 3, 3
- phycourobilin biosynthesis: 3, 3
- butanol and isobutanol biosynthesis (engineered): 3, 4
- ascorbate recycling (cytosolic): 3, 4
- pentose phosphate pathway (partial): 3, 8
- L-lysine biosynthesis IV: 3, 7
- L-leucine biosynthesis: 3, 3
- ubiquinol-8 biosynthesis (eukaryotic): 3, 3
- phosphatidylcholine biosynthesis III: 3, 5
- phosphatidylcholine biosynthesis IV: 3, 5
- phosphatidylcholine biosynthesis V: 3, 5
- L-methionine salvage from L-homocysteine: 3, 4
- glycine betaine degradation II (mammalian): 3, 6
- ubiquinol-9 biosynthesis (prokaryotic): 3, 9
- bile acid biosynthesis, neutral pathway: 3, 2
- phosphatidylcholine acyl editing: 3, 35
- protein O-mannosylation III (mammals, core M3): 3, 5
- i antigen and I antigen biosynthesis: 3, 2
- terminal O-glycans residues modification (via type 2 precursor disaccharide): 3, 2
- trans-lycopene biosynthesis II (oxygenic phototrophs and green sulfur bacteria): 3, 4
- beta-alanine biosynthesis II: 3, 5
- L-phenylalanine degradation III: 3, 18
- D-myo-inositol (1,3,4)-trisphosphate biosynthesis: 3, 10
- D-myo-inositol (3,4,5,6)-tetrakisphosphate biosynthesis: 3, 4
- D-myo-inositol (1,4,5,6)-tetrakisphosphate biosynthesis: 3, 4
- 1D-myo-inositol hexakisphosphate biosynthesis III (Spirodela polyrrhiza): 3, 4
- phosphatidylethanolamine biosynthesis II: 3, 10
- phosphatidylcholine biosynthesis I: 3, 12
- choline biosynthesis III: 3, 10
- superpathway of phospholipid biosynthesis II (plants): 3, 5
- 2-oxoglutarate decarboxylation to succinyl-CoA: 3, 8
- L-tryptophan degradation to 2-amino-3-carboxymuconate semialdehyde: 3, 16
- ketolysis: 3, 19
- D-myo-inositol (1,4,5)-trisphosphate degradation: 3, 11
- protein N-glycosylation processing phase (yeast): 3, 4
- chitin degradation I (archaea): 3, 9
- L-asparagine degradation III (mammalian): 3, 10
- urate conversion to allantoin I: 3, 4
- 4-aminobutanoate degradation V: 3, 5
- plastoquinol-9 biosynthesis I: 3, 7
- drosopterin and aurodrosopterin biosynthesis: 3, 7
- gamma-glutamyl cycle: 3, 8
- pentose phosphate pathway (oxidative branch) I: 3, 12
- ethanol degradation II: 3, 34
- ethanol degradation IV: 3, 25
- pyruvate fermentation to isobutanol (engineered): 3, 7
- L-isoleucine biosynthesis IV: 3, 7
- mevalonate pathway III (archaea): 3, 15
- oleate beta-oxidation: 3, 20
- serotonin and melatonin biosynthesis: 3, 4
- fatty acid beta-oxidation (peroxisome, yeast): 3, 18
- purine deoxyribonucleosides degradation II: 3, 6
- adenine salvage: 3, 5
- S-adenosyl-L-methionine cycle II: 3, 7
- S-adenosyl-L-methionine salvage I: 3, 7
- L-cysteine biosynthesis VI (reverse transsulfuration): 3, 7
- glyphosate degradation III: 3, 12
- (aminomethyl)phosphonate degradation: 3, 12
- adenosine ribonucleotides de novo biosynthesis: 3, 18
- adenosine deoxyribonucleotides de novo biosynthesis II: 3, 11
- inosine-5'-phosphate biosynthesis III: 3, 7
- L-alanine degradation II (to D-lactate): 3, 9
- L-arginine degradation I (arginase pathway): 3, 8
- dipicolinate biosynthesis: 3, 9
- ectoine biosynthesis: 3, 7
- L-homoserine biosynthesis: 3, 7
- glyoxylate assimilation: 3, 17
- cardiolipin biosynthesis I: 3, 9
- CDP-diacylglycerol biosynthesis I: 3, 27
- sphingosine and sphingosine-1-phosphate metabolism: 3, 14
- chitin biosynthesis: 3, 11
- 2,4,6-trichlorophenol degradation: 3, 1
- chondroitin sulfate biosynthesis: 3, 1
- L-phenylalanine biosynthesis I: 3, 12
- L-tyrosine biosynthesis I: 3, 10
- L-tyrosine biosynthesis III: 3, 3
- UTP and CTP de novo biosynthesis: 3, 14
- UTP and CTP dephosphorylation II: 3, 6
- pyrimidine ribonucleosides salvage I: 3, 8
- Fe(II) oxidation: 3, 56
- PWY-5386-1: 3, 15
- guanosine deoxyribonucleotides de novo biosynthesis II: 3, 11
- dTMP de novo biosynthesis (mitochondrial): 3, 12
- tetrahydrofolate biosynthesis: 3, 9
- diphthamide biosynthesis I (archaea): 3, 5
- diphthamide biosynthesis II (eukaryotes): 3, 5
- pyridoxal 5'-phosphate biosynthesis I: 3, 11
- thiazole component of thiamine diphosphate biosynthesis I: 3, 8
- methyl ketone biosynthesis (engineered): 3, 27
- stellatic acid biosynthesis: 3, 21
- formate assimilation into 5,10-methylenetetrahydrofolate: 3, 5
- reductive acetyl coenzyme A pathway I (homoacetogenic bacteria): 3, 5
- bisabolene biosynthesis (engineered): 3, 22
- all-trans-farnesol biosynthesis: 3, 22
- sucrose degradation III (sucrose invertase): 3, 9
- sucrose degradation IV (sucrose phosphorylase): 3, 9
- D-sorbitol degradation I: 3, 4
- nicotine degradation I (pyridine pathway): 3, 6
- D-galactose detoxification: 3, 26
- glycine cleavage: 3, 10
- glycine biosynthesis II: 3, 10
- glycogen degradation I: 3, 14
- glucose and glucose-1-phosphate degradation: 3, 14
- trehalose degradation V: 3, 11
- L-ascorbate biosynthesis IV (animals, D-glucuronate pathway): 3, 5
- PWY-8142: 3, 6
- glycogen biosynthesis I (from ADP-D-Glucose): 3, 6
- glycogen biosynthesis II (from UDP-D-Glucose): 3, 2
- L-arabinose degradation IV: 3, 5
- glycine betaine degradation III: 3, 4
- 6-hydroxymethyl-dihydropterin diphosphate biosynthesis IV (Plasmodium): 3, 4
- 6-hydroxymethyl-dihydropterin diphosphate biosynthesis III (Chlamydia): 3, 7
- heme b biosynthesis II (oxygen-independent): 3, 8
- UDP-N-acetyl-D-glucosamine biosynthesis I: 3, 9
- UDP-N-acetyl-D-galactosamine biosynthesis III: 3, 8
- chlorosalicylate degradation: 3, 5
- GDP-mannose biosynthesis: 3, 6
- formaldehyde oxidation VII (THF pathway): 3, 5
- L-dopa and L-dopachrome biosynthesis: 3, 2
- aerobic respiration III (alternative oxidase pathway): 3, 49
- peptidoglycan recycling I: 3, 7
- tetrapyrrole biosynthesis II (from glycine): 3, 6
- L-proline biosynthesis III: 3, 5
- coenzyme A biosynthesis III (archaea): 3, 9
- L-serine biosynthesis I: 3, 6
- cardiolipin biosynthesis III: 3, 8
- cardiolipin biosynthesis II: 3, 8
- phenylethanol biosynthesis: 3, 19
- 3-phosphoinositide degradation: 3, 21
- succinate to cytochrome c oxidase via plastocyanin: 3, 19
- heme b biosynthesis V (aerobic): 3, 10
- allantoin degradation IV (anaerobic): 3, 1
- serotonin degradation: 3, 26
- retinol biosynthesis: 3, 14
- the visual cycle I (vertebrates): 3, 11
- methylhalides biosynthesis (plants): 3, 1
- 8-oxo-(d)GTP detoxification I: 3, 4
- dermatan sulfate biosynthesis: 3, 1
- assimilatory sulfate reduction III: 3, 10
- L-ascorbate degradation III: 3, 3
- long chain fatty acid ester synthesis (engineered): 3, 25
- NADH repair (prokaryotes): 3, 3
- NADPH repair (prokaryotes): 3, 3
- docosahexaenoate biosynthesis IV (4-desaturase, mammals): 3, 8
- ergosterol biosynthesis II: 3, 4
- L-phenylalanine degradation V: 3, 5
- L-proline degradation I: 3, 3
- ubiquinol-6 biosynthesis from 4-aminobenzoate (yeast): 3, 3
- vitamin E biosynthesis (tocotrienols): 3, 2
- phospholipid remodeling (phosphatidylcholine, yeast): 3, 15
- monoacylglycerol metabolism (yeast): 3, 26
- hypoglycin biosynthesis: 3, 2
- triacylglycerol degradation: 3, 35
- phospholipid desaturation: 3, 4
- heme b biosynthesis IV (Gram-positive bacteria): 3, 8
- sulfide oxidation IV (metazoa): 3, 10
- sterol biosynthesis (methylotrophs): 3, 5
- 2-arachidonoylglycerol biosynthesis: 3, 4
- succinate to chytochrome c oxidase via cytochrome c6: 3, 16
- 5'-deoxyadenosine degradation II: 3, 4
- formaldehyde oxidation II (glutathione-dependent): 3, 4
- guanosine nucleotides degradation I: 3, 15
- ubiquinol-6 biosynthesis from 4-hydroxybenzoate (eukaryotic): 3, 3
- ubiquinol-7 biosynthesis (eukaryotic): 3, 3
- ubiquinol-7 biosynthesis (prokaryotic): 3, 3
- ubiquinol-10 biosynthesis (prokaryotic): 3, 9
- pyruvate decarboxylation to acetyl CoA: 3, 18
- H. pylori 26695 O-antigen biosynthesis: 3, 2
- ergosterol biosynthesis I: 3, 5
- L-tyrosine degradation III: 3, 15
- 2'-deoxymugineic acid phytosiderophore biosynthesis: 2, 4
- L-carnitine degradation III: 2, 5
- glycerol-3-phosphate shuttle: 2, 8
- vitamin K-epoxide cycle: 2, 1
- Spodoptera littoralis pheromone biosynthesis: 2, 4
- oxalate degradation VI: 2, 5
- even iso-branched-chain fatty acid biosynthesis: 2, 6
- phytochromobilin biosynthesis: 2, 2
- tetrahydropteridine recycling: 2, 4
- assimilatory sulfate reduction I: 2, 5
- ascorbate glutathione cycle: 2, 4
- L-lysine degradation II (L-pipecolate pathway): 2, 3
- L-lysine biosynthesis V: 2, 4
- L-lysine degradation V: 2, 4
- phosphopantothenate biosynthesis III (archaebacteria): 2, 7
- 3-methylbutanol biosynthesis (engineered): 2, 1
- 2-amino-3-carboxymuconate semialdehyde degradation to glutaryl-CoA: 2, 3
- 2-methylcitrate cycle I: 2, 4
- 2-methylcitrate cycle II: 2, 4
- alkylnitronates degradation: 2, 4
- mRNA capping II: 2, 3
- avenanthramide biosynthesis: 2, 2
- chlorogenic acid biosynthesis I: 2, 1
- chlorogenic acid biosynthesis II: 2, 1
- phaselate biosynthesis: 2, 2
- patulin biosynthesis: 2, 4
- wax esters biosynthesis II: 2, 24
- protein O-mannosylation I (yeast): 2, 4
- protein O-mannosylation II (mammals, core M1 and core M2): 2, 4
- mucin core 1 and core 2 O-glycosylation: 2, 4
- trehalose biosynthesis III: 2, 5
- galactolipid biosynthesis I: 2, 3
- gala-series glycosphingolipids biosynthesis: 2, 2
- plastoquinol-9 biosynthesis II: 2, 3
- beta-alanine degradation II: 2, 4
- tRNA splicing I: 2, 10
- type IV lipoteichoic acid biosynthesis (S. pneumoniae): 2, 8
- cell-surface glycoconjugate-linked phosphocholine biosynthesis: 2, 8
- GDP-L-fucose biosynthesis II (from L-fucose): 2, 1
- UDP-alpha-D-glucuronate biosynthesis (from myo-inositol): 2, 15
- L-selenocysteine biosynthesis I (bacteria): 2, 8
- anteiso-branched-chain fatty acid biosynthesis: 2, 6
- odd iso-branched-chain fatty acid biosynthesis: 2, 6
- 3-dehydroquinate biosynthesis I: 2, 5
- superpathway of fatty acid biosynthesis initiation (E. coli): 2, 19
- tRNA processing: 2, 10
- tRNA splicing II: 2, 6
- fructose 2,6-bisphosphate biosynthesis: 2, 5
- D-myo-inositol-5-phosphate metabolism: 2, 12
- (1,4)-beta-D-xylan degradation: 2, 4
- cellulose degradation II (fungi): 2, 22
- urate conversion to allantoin III: 2, 2
- urate conversion to allantoin II: 2, 2
- rosmarinic acid biosynthesis I: 2, 10
- flavonoid di-C-glucosylation: 2, 5
- coumarins biosynthesis (engineered): 2, 1
- flavonoid biosynthesis: 2, 5
- naringenin biosynthesis (engineered): 2, 5
- 4-hydroxyphenylacetate degradation: 2, 3
- erythro-tetrahydrobiopterin biosynthesis I: 2, 3
- threo-tetrahydrobiopterin biosynthesis: 2, 3
- S-methyl-5'-thioadenosine degradation I: 2, 3
- S-methyl-5-thio-alpha-D-ribose 1-phosphate degradation III: 2, 3
- S-methyl-5-thio-alpha-D-ribose 1-phosphate degradation II: 2, 3
- hopanoid biosynthesis (bacteria): 2, 2
- diploterol and cycloartenol biosynthesis: 2, 2
- superpathway of glycolysis and the Entner-Doudoroff pathway: 2, 6
- ethanol degradation III: 2, 24
- pyruvate fermentation to butanoate: 2, 19
- 2-methylpropene degradation: 2, 19
- (R)- and (S)-3-hydroxybutanoate biosynthesis (engineered): 2, 19
- pyruvate fermentation to butanol I: 2, 19
- crotonate fermentation (to acetate and cyclohexane carboxylate): 2, 19
- methyl tert-butyl ether degradation: 2, 19
- pyruvate fermentation to butanol II (engineered): 2, 19
- glutaryl-CoA degradation: 2, 19
- pyruvate fermentation to hexanol (engineered): 2, 19
- L-homocysteine biosynthesis: 2, 2
- L-cysteine biosynthesis I: 2, 8
- mycobactin biosynthesis: 2, 4
- 4-aminobenzoate biosynthesis: 2, 4
- adenine and adenosine salvage V: 2, 6
- L-methionine degradation I (to L-homocysteine): 2, 4
- adenine and adenosine salvage I: 2, 3
- sulfate activation for sulfonation: 2, 6
- adenosine deoxyribonucleotides de novo biosynthesis: 2, 11
- putrescine biosynthesis II: 2, 2
- L-arginine degradation IV (arginine decarboxylase/agmatine deiminase pathway): 2, 2
- PWY-8188: 2, 7
- superpathway of fermentation (Chlamydomonas reinhardtii): 2, 15
- pyruvate fermentation to ethanol II: 2, 11
- trehalose degradation VI (periplasmic): 2, 7
- spermidine biosynthesis III: 2, 5
- L-arginine degradation VII (arginase 3 pathway): 2, 5
- putrescine biosynthesis III: 2, 8
- nitric oxide biosynthesis II (mammals): 2, 3
- psilocybin biosynthesis: 2, 2
- L-aspartate degradation II: 2, 12
- platensimycin biosynthesis: 2, 6
- grixazone biosynthesis: 2, 6
- spermidine biosynthesis II: 2, 6
- 3-dehydroquinate biosynthesis II (archaea): 2, 6
- L-methionine biosynthesis IV: 2, 6
- norspermidine biosynthesis: 2, 6
- cremeomycin biosynthesis: 2, 6
- choline degradation I: 2, 8
- glycine betaine biosynthesis III (plants): 2, 4
- glycine betaine biosynthesis I (Gram-negative bacteria): 2, 8
- uracil degradation I (reductive): 2, 2
- L-isoleucine biosynthesis V: 2, 9
- 3-chlorocatechol degradation II (ortho): 2, 3
- 4-chlorocatechol degradation: 2, 3
- superoxide radicals degradation: 2, 8
- CMP phosphorylation: 2, 9
- L-cysteine biosynthesis III (from L-homocysteine): 2, 6
- taurine biosynthesis II: 2, 3
- taurine biosynthesis I: 2, 1
- pyrimidine deoxyribonucleosides salvage: 2, 9
- pyrimidine deoxyribonucleosides degradation: 2, 2
- pyrimidine ribonucleosides salvage II: 2, 2
- pyrimidine ribonucleosides degradation: 2, 2
- methylglyoxal degradation VI: 2, 4
- xylitol degradation: 2, 3
- purine deoxyribonucleosides salvage: 2, 8
- biotin biosynthesis from 8-amino-7-oxononanoate I: 2, 3
- D-galactonate degradation: 2, 2
- guanosine deoxyribonucleotides de novo biosynthesis I: 2, 11
- sophorosyloxydocosanoate deacetylation: 2, 3
- leucopelargonidin and leucocyanidin biosynthesis: 2, 4
- eumelanin biosynthesis: 2, 1
- dTDP-L-daunosamine biosynthesis: 2, 7
- dTDP-4-O-demethyl-beta-L-noviose biosynthesis: 2, 7
- dTDP-N-acetylthomosamine biosynthesis: 2, 8
- thiazole component of thiamine diphosphate biosynthesis II: 2, 4
- enterobactin biosynthesis: 2, 3
- polyphosphate metabolism: 2, 6
- flavin biosynthesis IV (mammalian): 2, 6
- methyl phomopsenoate biosynthesis: 2, 8
- nitrate reduction II (assimilatory): 2, 4
- formate to nitrite electron transfer: 2, 11
- trans, trans-farnesyl diphosphate biosynthesis: 2, 21
- 4-aminobutanoate degradation II: 2, 3
- 4-aminobutanoate degradation I: 2, 2
- 4-aminobutanoate degradation III: 2, 3
- lacto-series glycosphingolipids biosynthesis: 2, 2
- mycolyl-arabinogalactan-peptidoglycan complex biosynthesis: 2, 6
- superpathway of UDP-glucose-derived O-antigen building blocks biosynthesis: 2, 6
- tetrahydrofolate salvage from 5,10-methenyltetrahydrofolate: 2, 6
- GDP-D-rhamnose biosynthesis: 2, 3
- GDP-6-deoxy-D-talose biosynthesis: 2, 3
- UDP-alpha-D-glucose biosynthesis I: 2, 22
- trehalose degradation II (cytosolic): 2, 11
- GDP-glucose biosynthesis: 2, 10
- glycogen degradation II: 2, 10
- chitin derivatives degradation: 2, 3
- L-glutamate degradation XI (reductive Stickland reaction): 2, 8
- ammonia assimilation cycle II: 2, 7
- ammonia assimilation cycle I: 2, 8
- glutathione-peroxide redox reactions: 2, 12
- glutathione biosynthesis: 2, 6
- glycerol degradation I: 2, 5
- D-xylose degradation IV: 2, 5
- glycolate and glyoxylate degradation II: 2, 4
- glycolate and glyoxylate degradation I: 2, 3
- glycerophosphodiester degradation: 2, 7
- methylglyoxal degradation I: 2, 12
- mono-trans, poly-cis decaprenyl phosphate biosynthesis: 2, 22
- guanine and guanosine salvage II: 2, 6
- guanine and guanosine salvage: 2, 4
- 6-hydroxymethyl-dihydropterin diphosphate biosynthesis II (Methanocaldococcus): 2, 1
- tetrahydromethanopterin biosynthesis: 2, 1
- tetrahydrofolate biosynthesis II: 2, 4
- L-methionine biosynthesis III: 2, 3
- L-threonine biosynthesis: 2, 6
- ferrichrome A biosynthesis: 2, 8
- 2,3-dihydroxybenzoate biosynthesis: 2, 5
- L-tryptophan degradation I (via anthranilate): 2, 4
- 3-hydroxy-4-methyl-anthranilate biosynthesis I: 2, 15
- 3-hydroxy-4-methyl-anthranilate biosynthesis II: 2, 15
- nicotine biosynthesis: 2, 3
- superpathway of nicotine biosynthesis: 2, 3
- leukotriene biosynthesis: 2, 3
- traumatin and (Z)-3-hexen-1-yl acetate biosynthesis: 2, 1
- 3-chlorocatechol degradation I (ortho): 2, 3
- fatty acid biosynthesis (plant mitochondria): 2, 5
- fatty acid biosynthesis initiation I: 2, 11
- crotonyl-CoA/ethylmalonyl-CoA/hydroxybutyryl-CoA cycle (engineered): 2, 13
- mannitol biosynthesis: 2, 3
- beta-(1,4)-mannan degradation: 2, 4
- beta-1,4-D-mannosyl-N-acetyl-D-glucosamine degradation: 2, 4
- 1,5-anhydrofructose degradation: 2, 4
- dimethylsulfoniopropanoate biosynthesis I (Wollastonia): 2, 4
- dimethylsulfoniopropanoate biosynthesis II (Spartina): 2, 4
- S-methyl-L-methionine cycle: 2, 2
- propanoyl CoA degradation I: 2, 18
- mRNA capping I: 2, 5
- phosphatidylinositol biosynthesis I (bacteria): 2, 16
- myo-inositol biosynthesis: 2, 8
- myo-, chiro- and scyllo-inositol degradation: 2, 5
- streptomycin biosynthesis: 2, 9
- myo-inositol degradation I: 2, 8
- creatinine degradation II: 2, 3
- NAD phosphorylation and dephosphorylation: 2, 5
- NAD phosphorylation and transhydrogenation: 2, 5
- NAD salvage pathway III (to nicotinamide riboside): 2, 8
- CMP-N-acetylneuraminate biosynthesis I (eukaryotes): 2, 1
- nitrate reduction V (assimilatory): 2, 6
- nitrifier denitrification: 2, 3
- nitrate reduction I (denitrification): 2, 3
- hydroxymethylpyrimidine salvage: 2, 2
- L-citrulline degradation: 2, 1
- superpathway of ornithine degradation: 2, 4
- Methanobacterium thermoautotrophicum biosynthetic metabolism: 2, 4
- CO2 fixation into oxaloacetate (anaplerotic): 2, 7